Fructose and mannose metabolism - Paramisgurnus dabryanus (large-scale loach)
KEGG pathway pdab00051
Organism: Paramisgurnus dabryanus (large-scale loach) (Eukaryotes > Animals > Fishes > Cypriniformes)
Genes are placed on KEGG's reference pathway by orthology. The organism may not use every step.
Class: Metabolism > Carbohydrate metabolism

## GDP-Man biosynthesis, Man => GDP-Man (module M01015, complete in this genome)
1. D-Mannose => D-Mannose 6-phosphate. ATP + D-Mannose <=> ADP + D-Mannose 6-phosphate (R01326, EC 2.7.1.1). Catalysed by hexokinase: hk2 (135732639), hkdc1 (135787104), hk1 (135787105).
2. D-Mannose 6-phosphate <=> D-Mannose 1-phosphate (R01818, EC 5.4.2.8). Catalysed by phosphomannomutase: pmm2 (135735717), 135769081.
3. D-Mannose 1-phosphate => GDP-mannose. GTP + D-Mannose 1-phosphate <=> Diphosphate + GDP-mannose (R00885, EC 2.7.7.13). Catalysed by mannose-1-phosphate guanylyltransferase: gmppab (135717854), gmppaa (135731077), gmppb (135740833).

## GDP-L-Fuc biosynthesis, GDP-Man => GDP-L-Fuc (module M01016, complete in this genome)
1. GDP-mannose => GDP-4-dehydro-6-deoxy-D-mannose. GDP-mannose <=> GDP-4-dehydro-6-deoxy-D-mannose + H2O (R00888, EC 4.2.1.47). Catalysed by GDPmannose 4,6-dehydratase: gmds (135738839).
2. GDP-4-dehydro-6-deoxy-D-mannose => GDP-L-fucose. GDP-L-fucose + NADP+ <=> GDP-4-dehydro-6-deoxy-D-mannose + NADPH + H+ (R05692, EC 1.1.1.271). Catalysed by GDP-L-fucose synthase: 135738433.

## Further reactions
* D-Fructose 6-phosphate <=> D-Mannose 6-phosphate. D-Mannose 6-phosphate <=> D-Fructose 6-phosphate (R00772, EC 5.3.1.8). Catalysed by mannose-6-phosphate isomerase: mpi (135768209).
* D-Fructose => D-Fructose 6-phosphate. ATP + D-Fructose <=> ADP + D-Fructose 6-phosphate (R00760, EC 2.7.1.1). Catalysed by hexokinase: hk2, hkdc1, hk1.
* D-Fructose 6-phosphate => D-Fructose 1,6-bisphosphate. ATP + D-Fructose 6-phosphate <=> ADP + D-Fructose 1,6-bisphosphate (R00756, EC 2.7.1.11). Catalysed by 6-phosphofructokinase 1: pfkla (135733607), pfklb (135740736), pfkpb (135744298), pfkmb (135757878), pfkma (135775449), pfkpa (135785342).
* D-Fructose 1,6-bisphosphate => D-Fructose 6-phosphate. D-Fructose 1,6-bisphosphate + H2O <=> D-Fructose 6-phosphate + Orthophosphate (R00762, EC 3.1.3.11). Catalysed by fructose-1,6-bisphosphatase I: fbp1b (135748657), fbp1a (135748671), fbp2 (135748924).
* D-Fructose 1,6-bisphosphate <=> D-Glyceraldehyde 3-phosphate. D-Fructose 1,6-bisphosphate <=> Glycerone phosphate + D-Glyceraldehyde 3-phosphate (R01068, EC 4.1.2.13). Catalysed by fructose-bisphosphate aldolase, class I: aldoab (135739310), aldob (135748280), aldoaa (135748474), aldoca (135771278), aldocb (135776618).
* D-Glyceraldehyde 3-phosphate <=> Glycerone phosphate (R01015, EC 5.3.1.1). Catalysed by triosephosphate isomerase (TIM): tpi1b (135727831), tpi1a (135775624).
* beta-D-Fructose 2,6-bisphosphate => D-Fructose 6-phosphate. beta-D-Fructose 2,6-bisphosphate + H2O <=> D-Fructose 6-phosphate + Orthophosphate (R00763, EC 3.1.3.46). Catalysed by 6-phosphofructo-2-kinase / fructose-2,6-biphosphatase 3: pfkfb3 (135760598); fructose-2,6-bisphosphatase: tigarb (135746983), tigara (135781323); 6-phosphofructo-2-kinase / fructose-2,6-biphosphatase 1: pfkfb1 (135775476), 135775879; 6-phosphofructo-2-kinase / fructose-2,6-biphosphatase 2: pfkfb2b (135719011), pfkfb2a (135750237); 6-phosphofructo-2-kinase / fructose-2,6-biphosphatase 4: pfkfb4a (135718766), pfkfb4b (135757961).
* D-Fructose => D-Fructose 1-phosphate. ATP + D-Fructose <=> ADP + D-Fructose 1-phosphate (R00866, EC 2.7.1.3). Catalysed by ketohexokinase: khk (135734619).
* D-Fructose 1-phosphate <=> Glycerone phosphate + D-Glyceraldehyde (R02568, EC 4.1.2.13). Catalysed by fructose-bisphosphate aldolase, class I: aldoab, aldob, aldoaa, aldoca, aldocb.
* D-Glyceraldehyde => D-Glyceraldehyde 3-phosphate. ATP + D-Glyceraldehyde <=> ADP + D-Glyceraldehyde 3-phosphate (R01059, EC 2.7.1.28). Catalysed by triose/dihydroxyacetone kinase / FAD-AMP lyase (cyclizing): tkfc (135764801).
* beta-D-Fructose 2,6-bisphosphate => beta-D-Fructose 6-phosphate. beta-D-Fructose 2,6-bisphosphate + H2O <=> beta-D-Fructose 6-phosphate + Orthophosphate (R02731, EC 3.1.3.46). Catalysed by 6-phosphofructo-2-kinase / fructose-2,6-biphosphatase 3: pfkfb3; fructose-2,6-bisphosphatase: tigarb, tigara.
* D-Sorbitol <=> D-Fructose. D-Sorbitol + NAD+ <=> D-Fructose + NADH + H+ (R00875, EC 1.1.1.14). Catalysed by L-iditol 2-dehydrogenase: sord (135749135).
* D-Sorbitol <=> alpha-D-Glucose. D-Sorbitol + NADP+ <=> alpha-D-Glucose + NADPH + H+ (R01787, EC 1.1.1.21). Catalysed by aldehyde reductase: akr1b1.2 (135779111).
* L-Fucose 1-phosphate <=> GDP-L-fucose. GTP + L-Fucose 1-phosphate <=> Diphosphate + GDP-L-fucose (R01951, EC 2.7.7.30). Catalysed by fucose-1-phosphate guanylyltransferase: fpgt (135729212).
* L-Fucose => L-Fucono-1,5-lactone. L-Fucose + NAD+ <=> L-Fucono-1,5-lactone + NADH + H+ (R08926, EC 1.1.1.122). Catalysed by D-threo-aldose 1-dehydrogenase: hsd17b14 (135769075).
* L-Fuconate => 2-Dehydro-3-deoxy-L-fuconate. L-Fuconate <=> 2-Dehydro-3-deoxy-L-fuconate + H2O (R03688, EC 4.2.1.68). Catalysed by L-fuconate dehydratase: enosf1 (135743910).
* alpha-L-Fucopyranose <=> beta-L-Fucopyranose (R10764, EC 5.1.3.29). Catalysed by L-fucose mutarotase: fuom (135787061).

## Modules complete in this genome
* GDP-L-Fuc biosynthesis, GDP-Man => GDP-L-Fuc (M01016)
* GDP-Man biosynthesis, Man => GDP-Man (M01015)
* GDP-Man biosynthesis, Fru-6P => GDP-Man (M01000)
